One subsystem of Path2Models BMID000000142380, a genome-scale metabolic model of uncultured Sulfuricurvum sp. RIFRC-1: 2 reactions and 2 genes.
The model assigns no subsystems; reactions are grouped by the KEGG pathway of their KEGG reaction, so a group may be only a fragment of its pathway. Arrows are two-way because the pipeline did not curate directions.

- D-xylulose 5-phosphate(2-) <-> D-ribulose 5-phosphate(2-) in the intracellular. D-Ribulose-5-phosphate 3-epimerase (EC 5.1.3.1), encoded by B649_01675. KEGG R01529.
- H(+) + diphosphate(3-) + UDP-D-glucose(2-) <-> H(+) + UTP (3-) + alpha-D-glucose 1-phosphate(2-) in the intracellular. UTP:alpha-D-glucose-1-phosphate uridylyltransferase (EC 2.7.7.9), encoded by B649_01620. KEGG R00289.

Subsystem: Pentose and glucuronate interconversions